D-ribose degradation in Geovibrio thiophilus

Class: Carbohydrate metabolism. Proteins placed by automatic annotation (unreviewed entries).

Sub-pathway: D-ribose 5-phosphate from beta-D-ribopyranose
Step 1 of 2: D-ribose pyranase (EC 5.4.99.62). Genes: rbsD (EP073_08755, A0A410JZP1)
  beta-D-ribopyranose = beta-D-ribofuranose [RHEA:25432]
Step 2 of 2: ribokinase (EC 2.7.1.15). Genes: rbsK (EP073_08745, A0A410JZ67)
  D-ribose + ATP = D-ribose 5-phosphate + ADP + H(+) [RHEA:13697]
